# Protein homeostasis > ubiquitin-proteasome system > 26S proteasome > 19S regulatory particle > lid subcomplex > regulatory component RPN5

Organism: Solanum lycopersicum
Source: MapMan bin assignment (MapMan store resource 539)

Genes assigned to this bin (2):
- LOC101249344 (26S proteasome non-ATPase regulatory subunit 12 homolog B-like)
- LOC101263403 (26S proteasome non-ATPase regulatory subunit 12 homolog A)

Identifier: 19.2.5.2.2.2
Parent bin: Protein homeostasis > ubiquitin-proteasome system > 26S proteasome > 19S regulatory particle > lid subcomplex
